Organism: Neomicrococcus lactis. Proteins placed by automatic annotation (unreviewed entries).

Sub-pathway: glycine from L-threonine
Step 2 of 2: glycine C-acetyltransferase (EC 2.3.1.29). Genes: kbl (BKA12_001263, A0A7W8YAW3)
  glycine + acetyl-CoA = (2S)-2-amino-3-oxobutanoate + CoA [RHEA:20736]

Pathway: L-threonine degradation via oxydo-reductase pathway (amino-acid degradation) in Neomicrococcus lactis.
